# Cellular respiration > tricarboxylic acid cycle > succinate dehydrogenase complex

Organism: Setaria viridis
Source: MapMan bin assignment (PLAZA 5.0)

Cellular respiration > tricarboxylic acid cycle > succinate dehydrogenase complex > components (12):
LOC117836240, LOC117842744, LOC117843779, LOC117844405, LOC117849901, LOC117856924, LOC117859754, LOC117860381, LOC117861059, LOC140221717, Sevir.4G014000, Sevir.7G038300

Cellular respiration > tricarboxylic acid cycle > succinate dehydrogenase complex > assembly (4):
LOC117833643 LOC117857188 Sevir.5G024800 Sevir.8G255400

Identifier: 2.3.6
Parent bin: Cellular respiration > tricarboxylic acid cycle
Child terms with annotated genes: Cellular respiration > tricarboxylic acid cycle > succinate dehydrogenase complex > components (12); Cellular respiration > tricarboxylic acid cycle > succinate dehydrogenase complex > assembly (4)
